One subsystem of AGORA2 Lachnospira multipara ATCC 19207, a genome-scale metabolic model of Lachnospira multipara ATCC 19207, version 2.01: 14 reactions and 16 genes.
Reactions are grouped by the subsystem they have in other AGORA2 strains.

1. arabinose-5-phosphate isomerase, EC 5.3.1.13
   D-ribulose 5-phosphate(2-) <-> D-Arabinose 5-phosphate  (cytoplasm)
   Genes: g.209041.CDS.774

2. altronate hydrolase, EC 4.2.1.7
   D-Altronate -> 2-Dehydro-3-deoxy-D-gluconate + Water  (cytoplasm)
   Genes: g.209041.CDS.1501

3. 2-dehydro-3-deoxygluconokinase, EC 2.7.1.178, 2.7.1.45
   2-Dehydro-3-deoxy-D-gluconate + ATP -> 2-Dehydro-3-deoxy-D-gluconate 6-phosphate + ADP + proton  (cytoplasm)
   Genes: g.209041.CDS.1424 or g.209041.CDS.1101 or g.209041.CDS.1767

4. L-arabinose isomerase, EC 5.3.1.4
   L-arabinose <-> L-Ribulose  (cytoplasm)
   Genes: g.209041.CDS.2339

5. D ribose aldose ketose isomerase
   D-ribose <-> D-ribulose  (cytoplasm)
   Genes: g.209041.CDS.62

6. glucuronate isomerase (D-glucuronate), EC 5.3.1.12
   D-glucuronate <-> D-Fructuronate  (cytoplasm)
   Genes: g.209041.CDS.1094

7. Mannonate oxidoreductase, EC 1.1.1.57
   D-Mannonate + Nicotinamide adenine dinucleotide <-> D-Fructuronate + proton + Nicotinamide adenine dinucleotide - reduced  (cytoplasm)
   Genes: g.209041.CDS.1867

8. glucuronate isomerase (D-galacturonate), EC 5.3.1.12
   D-Galacturonate <-> D-Tagaturonate  (cytoplasm)
   Genes: g.209041.CDS.1094

9. tagaturonate reductase, EC 1.1.1.58
   D-Altronate + Nicotinamide adenine dinucleotide <-> proton + Nicotinamide adenine dinucleotide - reduced + D-Tagaturonate  (cytoplasm)
   Genes: g.209041.CDS.1700

10. lacaldehyde reductase (R-propane-1,2-diol forming), EC 1.1.1.77
   proton + (R)-lactaldehyde + Nicotinamide adenine dinucleotide - reduced <-> (R)-propane-1,2-diol + Nicotinamide adenine dinucleotide  (cytoplasm)
   Genes: g.209041.CDS.1275

11. D-mannonate hydrolyase, EC 4.2.1.8
   D-Mannonate -> 2-Dehydro-3-deoxy-D-gluconate + Water  (cytoplasm)
   Genes: g.209041.CDS.1327

12. L-ribulose-5-phosphate 3-epimerase
   L-Ribulose 5-phosphate <-> L-Xylulose 5-phosphate  (cytoplasm)
   Genes: g.209041.CDS.740

13. Rhamnulokinase, EC 2.7.1.5
   ATP + L-xylulose <-> ADP + proton + L-Xylulose 1-phosphate  (cytoplasm)
   Genes: g.209041.CDS.205

14. xylose isomerase, EC 5.3.1.5
   aldehydo-D-xylose <-> D-xylulose  (cytoplasm)
   Genes: g.209041.CDS.1467 or g.209041.CDS.1090

Genes: g.209041.CDS.774, g.209041.CDS.1501, g.209041.CDS.2339, g.209041.CDS.1424, g.209041.CDS.1101, g.209041.CDS.1767, g.209041.CDS.62, g.209041.CDS.1094, g.209041.CDS.1275, g.209041.CDS.1867, g.209041.CDS.1327, g.209041.CDS.740, g.209041.CDS.205, g.209041.CDS.1700, g.209041.CDS.1467, g.209041.CDS.1090

Subsystem: Pentose and glucuronate interconversions